Ether lipid metabolism - Brenneria rubrifaciens
KEGG pathway brb00565
Organism: Brenneria rubrifaciens (Prokaryotes > Bacteria > Enterobacteria > Brenneria)
Genes are placed on KEGG's reference pathway by orthology. The organism may not use every step.
Class: Metabolism > Lipid metabolism

[Reactions]
* O-1-Alk-1-enyl-2-acyl-sn-glycero-3-phosphoethanolamine => 1-(1-Alkenyl)-sn-glycero-3-phosphoethanolamine. O-1-Alk-1-enyl-2-acyl-sn-glycero-3-phosphoethanolamine + H2O <=> 1-(1-Alkenyl)-sn-glycero-3-phosphoethanolamine + Carboxylate (R07379, EC 3.1.1.4). Catalysed by phospholipase A1/A2: EH207_15980.
* 1-Radyl-2-acyl-sn-glycero-3-phosphocholine => 1-Organyl-2-lyso-sn-glycero-3-phosphocholine. 1-Radyl-2-acyl-sn-glycero-3-phosphocholine + H2O <=> 1-Organyl-2-lyso-sn-glycero-3-phosphocholine + Carboxylate (R07387, EC 3.1.1.4). Catalysed by phospholipase A1/A2: EH207_15980.
